# Streptomycin biosynthesis - Ewingella americana
KEGG pathway eame00521
Organism: Ewingella americana (Prokaryotes > Bacteria > Enterobacteria > Ewingella)
The steps and any description are KEGG's general ones. This genome's genes are matched to them by orthology.
Only part of this genome's gene assignments is listed here.
Class: Metabolism > Biosynthesis of other secondary metabolites

[dTDP-L-Rha biosynthesis, Glc-1P => dTDP-L-Rha (module M00793, partly present)]
Step 1: D-Glucose 1-phosphate => dTDP-glucose. dTTP + D-Glucose 1-phosphate <=> Diphosphate + dTDP-glucose (R02328, EC 2.7.7.24). Catalysed by glucose-1-phosphate thymidylyltransferase: rfbA (GXP68_11760).
Step 2: dTDP-glucose => dTDP-4-oxo-6-deoxy-D-glucose. dTDP-glucose <=> dTDP-4-oxo-6-deoxy-D-glucose + H2O (R06513, EC 4.2.1.46). Catalysed by dTDP-glucose 4,6-dehydratase: rfbB (GXP68_11765).
Step 3: dTDP-4-oxo-6-deoxy-D-glucose <=> dTDP-4-dehydro-beta-L-rhamnose (R06514, EC 5.1.3.13). Catalysed by dTDP-4-dehydrorhamnose 3,5-epimerase: rfbC (GXP68_11755).
Step 4: dTDP-4-dehydro-beta-L-rhamnose => dTDP-L-rhamnose. Reaction R02777.

[Further reactions]
- D-Glucose 1-phosphate <=> D-Glucose 6-phosphate (R08639, EC 5.4.2.2). Catalysed by phosphoglucomutase: pgm (GXP68_15035).
- D-Glucose => D-Glucose 6-phosphate. ATP + D-Glucose <=> ADP + D-Glucose 6-phosphate (R00299, EC 2.7.1.2). Catalysed by glucokinase: glk (GXP68_06205).
